MapMan bin: Chromatin organisation > nucleosome remodeling > INO80 chromatin remodeling complex > component IES6
Species: Solanum lycopersicum
Database: MapMan bin assignment (MapMan store resource 539)
Identifier: 12.4.3.4
Parent bin: Chromatin organisation > nucleosome remodeling > INO80 chromatin remodeling complex

Genes assigned to this bin (1):
- LOC101248581 (protein EIN6 ENHANCER)
